Organism: Salvia bowleyana
Source: MapMan bin assignment (PLAZA 5.0)

Genes assigned to this bin (5):
SalBow2G3550, SalBow5G3717, SalBow1G4083, SalBow5G1907, SalBow3G2954

MapMan bin: Multi-process regulation > Rop-GTPase regulatory system > GTPase interactive protein kinase (RBK/RRK)
Identifier: 27.4.7
Parent bin: Multi-process regulation > Rop-GTPase regulatory system
